One subsystem of AGORA2 Catenibacterium mitsuokai ERR1022284, a genome-scale metabolic model of Catenibacterium mitsuokai ERR1022284, version 2.01: 6 reactions and 2 genes.

1. (S)-3-Hydroxybutanoyl-coa[c] 3-epimerase, EC 5.1.2.3
   (S)-3-hydroxybutanoyl-CoA(4-) ⇌ (R)-3-hydroxybutanoyl-CoA(4-)  (cytosol)
   MetaNetX MNXR6494

2. Butyryl-CoA:acetate CoA-transferase, EC 2.8.3.8
   Acetate + Butanoyl-CoA → Acetyl-CoA + Butyrate  (cytosol)

3. Butyrate kinase, reversible, EC 2.7.2.7
   ATP + Butyrate ⇌ ADP + Butanoyl phosphate  (cytosol)
   Genes: ERR1022284.contigs.RAST.CDS.6050
   MetaNetX MNXR6040

4. Phosphate butyryltransferase (EC 2.3.1.19)
   Butanoyl-CoA + hydrogenphosphate ⇌ Butanoyl phosphate + Coenzyme A  (cytosol)
   Genes: ERR1022284.contigs.RAST.CDS.6051
   MetaNetX MNXR5821

5. Conversion of crotonoyl-CoA to butyryl-CoA by Bcd-Etf complex
   crotonoyl-CoA(4-) + Oxidized ferredoxin + 2 proton + 2 Nicotinamide adenine dinucleotide - reduced ⇌ Butanoyl-CoA + Reduced ferredoxin + 2 Nicotinamide adenine dinucleotide  (cytosol)

6. Ferredoxin:NAD oxidoreductase, generating a proton motive force, EC 1.18.1.3
   Reduced ferredoxin [cytosol] + Nicotinamide adenine dinucleotide [cytosol] ⇌ Oxidized ferredoxin [cytosol] + proton [extracellular space] + Nicotinamide adenine dinucleotide - reduced [cytosol]

Genes: ERR1022284.contigs.RAST.CDS.6050, ERR1022284.contigs.RAST.CDS.6051

Subsystem: Butanoate metabolism